Pavir.9KG608700 targets
Panicum virgatum, PlantRegMap

Method: promoter motif matches that lie in conserved elements or pass the FunTFBS conservation filter

Targets with a functional binding site (FunTFBS) (100):
Pavir.1KG033400, Pavir.1KG131900, Pavir.1KG137400, Pavir.1KG158800, Pavir.1KG365700, Pavir.1KG393300, Pavir.1KG404700, Pavir.1NG288100, Pavir.1NG336300, Pavir.1NG559400, Pavir.2KG082400, Pavir.2KG139600, Pavir.2KG158100, Pavir.2KG203900, Pavir.2KG289400, Pavir.2KG485000, Pavir.2KG584300, Pavir.2KG590100, Pavir.2NG079400, Pavir.2NG079500, Pavir.2NG195200, Pavir.2NG342600, Pavir.2NG347800, Pavir.2NG348700, Pavir.2NG509500,
Pavir.2NG643800, Pavir.3KG206500, Pavir.3KG290900, Pavir.3KG392600, Pavir.3KG427200, Pavir.3KG454400, Pavir.3KG561800, Pavir.3NG025200, Pavir.3NG039700, Pavir.3NG094200, Pavir.3NG096500, Pavir.3NG134700, Pavir.4KG022600, Pavir.4KG072500, Pavir.4KG101400, Pavir.4KG226900, Pavir.4KG335000, Pavir.4NG029500, Pavir.4NG142500, Pavir.5KG005800, Pavir.5KG028800, Pavir.5KG040400, Pavir.5KG160800, Pavir.5KG372800, Pavir.5KG533900,
Pavir.5KG567100, Pavir.5KG736400, Pavir.5NG001500, Pavir.5NG016600, Pavir.5NG027000, Pavir.5NG031000, Pavir.5NG119000, Pavir.5NG124700, Pavir.5NG191800, Pavir.5NG272200, Pavir.5NG545500, Pavir.5NG557900, Pavir.5NG607400, Pavir.6KG001600, Pavir.6KG001700, Pavir.6KG031000, Pavir.6KG042900, Pavir.6KG067100, Pavir.6KG183200, Pavir.6KG244200, Pavir.6KG262600, Pavir.6KG373000, Pavir.6KG387600, Pavir.6NG003900, Pavir.6NG112200,
Pavir.6NG112300, Pavir.6NG225900, Pavir.6NG259500, Pavir.7KG073500, Pavir.7KG141400, Pavir.7KG261900, Pavir.7NG024700, Pavir.7NG052000, Pavir.7NG181900, Pavir.7NG304700, Pavir.7NG419800, Pavir.8KG027300, Pavir.8KG089800, Pavir.8KG116100, Pavir.8NG003700, Pavir.8NG058400, Pavir.8NG188100, Pavir.9KG096300, Pavir.9NG114300, Pavir.9NG461700, Pavir.9NG501200, Pavir.J355200, Pavir.J533100, Pavir.J676600, Pavir.J779800

Targets with a motif in a conserved element (181):
Pavir.1KG011100, Pavir.1KG021900, Pavir.1KG078000, Pavir.1KG083800, Pavir.1KG090700, Pavir.1KG097900, Pavir.1KG104000, Pavir.1KG242300, Pavir.1KG253000, Pavir.1KG375500, Pavir.1KG436200, Pavir.1KG439100, Pavir.1KG490500, Pavir.1KG497700, Pavir.1NG090100, Pavir.1NG195700, Pavir.1NG232600, Pavir.1NG346500, Pavir.1NG357500, Pavir.1NG447300, Pavir.1NG452600, Pavir.1NG472200, Pavir.1NG475600, Pavir.1NG476300, Pavir.1NG488600,
Pavir.1NG494800, Pavir.2KG013200, Pavir.2KG024600, Pavir.2KG173300, Pavir.2KG180900, Pavir.2KG189600, Pavir.2KG194000, Pavir.2KG200000, Pavir.2KG307100, Pavir.2KG312500, Pavir.2KG353700, Pavir.2KG392100, Pavir.2KG589400, Pavir.2NG020500, Pavir.2NG022400, Pavir.2NG048200, Pavir.2NG198300, Pavir.2NG198500, Pavir.2NG231500, Pavir.2NG288700, Pavir.2NG341900, Pavir.2NG452600, Pavir.2NG571700, Pavir.2NG574100, Pavir.2NG626900,
Pavir.3KG117300, Pavir.3KG130000, Pavir.3KG166700, Pavir.3KG184800, Pavir.3KG335200, Pavir.3KG463300, Pavir.3KG478600, Pavir.3KG552800, Pavir.3KG559300, Pavir.3NG045400, Pavir.3NG075900, Pavir.3NG092700, Pavir.3NG138000, Pavir.3NG231600, Pavir.3NG240700, Pavir.3NG273500, Pavir.3NG293200, Pavir.3NG293300, Pavir.4KG056000, Pavir.4NG017400, Pavir.4NG038500, Pavir.4NG060100, Pavir.4NG074800, Pavir.4NG229000, Pavir.4NG229500,
Pavir.4NG234700, Pavir.4NG241500, Pavir.5KG041200, Pavir.5KG044000, Pavir.5KG096900, Pavir.5KG120000, Pavir.5KG200900, Pavir.5KG211000, Pavir.5KG353100, Pavir.5KG353500, Pavir.5KG591800, Pavir.5KG605800, Pavir.5KG626500, Pavir.5NG020900, Pavir.5NG192200, Pavir.5NG247800, Pavir.5NG264600, Pavir.5NG268200, Pavir.5NG320900, Pavir.5NG489500, Pavir.5NG506700, Pavir.5NG620900, Pavir.6KG040400, Pavir.6KG199700, Pavir.6KG335200,
Pavir.6KG347500, Pavir.6KG349000, Pavir.6KG386000, Pavir.6NG055900, Pavir.6NG063000, Pavir.6NG166400, Pavir.6NG342900, Pavir.6NG356400, Pavir.7KG010300, Pavir.7KG068800, Pavir.7KG155400, Pavir.7KG273700, Pavir.7KG286100, Pavir.7KG301000, Pavir.7KG407200, Pavir.7KG417300, Pavir.7KG424000, Pavir.7NG013000, Pavir.7NG087900, Pavir.7NG106600, Pavir.7NG109800, Pavir.7NG112200, Pavir.7NG122500, Pavir.7NG130600, Pavir.7NG242000,
Pavir.7NG278100, Pavir.7NG372100, Pavir.7NG385800, Pavir.7NG396000, Pavir.8KG036700, Pavir.8KG108700, Pavir.8KG115900, Pavir.8KG136900, Pavir.8KG176900, Pavir.8KG363400, Pavir.8NG012200, Pavir.8NG021700, Pavir.8NG024200, Pavir.8NG034600, Pavir.8NG294100, Pavir.9KG006900, Pavir.9KG069000, Pavir.9KG085500, Pavir.9KG105900, Pavir.9KG106100, Pavir.9KG178500, Pavir.9KG258200, Pavir.9KG382100, Pavir.9KG506300, Pavir.9KG531600,
Pavir.9KG632800, Pavir.9NG029000, Pavir.9NG069300, Pavir.9NG117200, Pavir.9NG166000, Pavir.9NG176100, Pavir.9NG281200, Pavir.9NG341200, Pavir.9NG396900, Pavir.9NG549500, Pavir.9NG558500, Pavir.9NG587000, Pavir.9NG617300, Pavir.9NG617400, Pavir.9NG628600, Pavir.9NG666500, Pavir.9NG697100, Pavir.9NG721400, Pavir.9NG727100, Pavir.9NG797400, Pavir.9NG839400, Pavir.9NG845200, Pavir.J257000, Pavir.J286300, Pavir.J287100,
Pavir.J300200, Pavir.J412700, Pavir.J424300, Pavir.J503500, Pavir.J633500, Pavir.J643900
